# Plant reproduction > fertilization > gamete fusion factor (DMP8-9)

Organism: Manihot esculenta
Source: MapMan bin assignment (MapMan store resource 540)

Genes assigned to this bin (1):
- LOC110615845 (protein DMP9)

Identifier: 28.3.3
Parent bin: Plant reproduction > fertilization
